# Chromatin organisation > post-translational histone modification > histone lysine methylation > COMPASS histone trimethylation complex > auxiliary component S2Lb

Organism: Trochodendron aralioides
Source: MapMan bin assignment (PLAZA 5.0)

Genes assigned to this bin (1):
- TAR381G1416

Identifier: 12.3.3.1.4
Parent bin: Chromatin organisation > post-translational histone modification > histone lysine methylation > COMPASS histone trimethylation complex
